Peptidoglycan recycling in Serratia symbiotica str. Tucson

Class: Cell wall biogenesis. Proteins placed by automatic annotation (unreviewed entries).

Member: anhydro-N-acetylmuramic acid kinase (EC 2.7.1.170). Genes: anmK (SSYM_1427, E9CMA3)
  1,6-anhydro-N-acetyl-beta-muramate + ATP + H2O = N-acetyl-D-muramate 6-phosphate + ADP + H(+) [RHEA:24952]
Member: N-acetylmuramic acid 6-phosphate etherase (EC 4.2.1.126). Genes: murQ (SSYM_0965, E9CL71)
  N-acetyl-D-muramate 6-phosphate + H2O = N-acetyl-D-glucosamine 6-phosphate + (R)-lactate [RHEA:26410]
Member: UDP-N-acetylmuramate L-alanyl-gamma-D-glutamyl-meso-2,6-diaminoheptanedioate ligase (EC 6.3.2.45). Genes: mpl (SSYM_1302, E9CM01)
  UDP-N-acetyl-alpha-D-muramate + L-alanyl-gamma-D-glutamyl-meso-2,6-diaminopimelate + ATP = UDP-N-acetyl-alpha-D-muramoyl-L-alanyl-gamma-D-glutamyl-meso-2,6-diaminopimelate + ADP + phosphate + H(+) [RHEA:29563]
Other members. Genes: nagZ (SSYM_0374, E9CJX2)
